# Galactose metabolism - Noviherbaspirillum sp. UKPF54
KEGG pathway nok00052
Organism: Noviherbaspirillum sp. UKPF54 (Prokaryotes > Bacteria > Betaproteobacteria > Noviherbaspirillum)
The steps and any description are KEGG's general ones. This genome's genes are matched to them by orthology.
Class: Metabolism > Carbohydrate metabolism

## UDP-Galf biosynthesis, UDP-Glc => UDP-Galf (module M01004, complete in this genome)
1) UDP-glucose <=> UDP-alpha-D-galactose (R00291, EC 5.1.3.2). Catalysed by UDP-glucose 4-epimerase: FAY22_19855, galE (FAY22_05590).
2) UDP-alpha-D-galactose <=> UDP-alpha-D-galactofuranose (R00505, EC 5.4.99.9). Catalysed by UDP-galactopyranose mutase: FAY22_03115.

## Further reactions
- D-Galactose <=> alpha-D-Galactose (R10619, EC 5.1.3.3). Catalysed by aldose 1-epimerase: FAY22_06460.
- D-Tagatose 6-phosphate <=> D-Tagatose 1,6-bisphosphate. D-Tagatose 6-phosphate + ATP <=> D-Tagatose 1,6-bisphosphate + ADP (R03236, EC 2.7.1.11). Catalysed by ATP-dependent phosphofructokinase / diphosphate-dependent phosphofructokinase: FAY22_03940, FAY22_20300.
- alpha-D-Glucose <=> alpha-D-Glucose 6-phosphate. ATP + alpha-D-Glucose <=> ADP + alpha-D-Glucose 6-phosphate (R01786, EC 2.7.1.2). Catalysed by glucokinase: FAY22_08410.
- Sucrose => D-Glucose + D-Fructose. Sucrose + H2O <=> D-Fructose + D-Glucose (R00801, EC 3.2.1.20). Catalysed by alpha-glucosidase: FAY22_05030.
- D-Glucose 1-phosphate <=> UDP-glucose. UTP + D-Glucose 1-phosphate <=> Diphosphate + UDP-glucose (R00289, EC 2.7.7.9). Catalysed by UTP--glucose-1-phosphate uridylyltransferase: galU (FAY22_03105), galU (FAY22_06265).
- D-Glucose 1-phosphate <=> alpha-D-Glucose 6-phosphate (R00959, EC 5.4.2.2). Catalysed by phosphomannomutase / phosphoglucomutase: FAY22_13290, FAY22_05580.

## Modules complete in this genome
- UDP-Galf biosynthesis, UDP-Glc => UDP-Galf (M01004)
